A KEGG organism pathway
Organism: Picrophilus oshimae (Prokaryotes > Archaea > Thermoplasmatota > Picrophilus)
The steps and any description are KEGG's general ones. This genome's genes are matched to them by orthology.

[Reaction sequence 1 (genes listed for only part of it)]
1) L-Arginine => Agmatine. L-Arginine <=> Agmatine + CO2 (R00566, EC 4.1.1.19). Catalysed by arginine decarboxylase: PTO1192.
2) Agmatine => Putrescine. Reaction R01157. No gene is listed for this step.
3) New starting compound: S-Adenosyl-L-methionine => S-Adenosylmethioninamine. S-Adenosyl-L-methionine + H+ <=> S-Adenosylmethioninamine + CO2 (R00178, EC 4.1.1.50). Catalysed by S-adenosylmethionine decarboxylase: PTO1286.
4) S-Adenosylmethioninamine + Putrescine => Spermidine. S-Adenosylmethioninamine + Putrescine <=> 5'-Methylthioadenosine + Spermidine (R01920, EC 2.5.1.16). Catalysed by spermidine synthase: PTO0613.

[Further reactions]
(S)-1-Pyrroline-5-carboxylate <=> L-Proline. L-Proline + NADP+ <=> (S)-1-Pyrroline-5-carboxylate + NADPH + H+ (R01251, EC 1.5.1.2). Catalysed by pyrroline-5-carboxylate reductase: PTO1416.
(S)-1-Pyrroline-5-carboxylate <=> L-Proline. L-Proline + NAD+ <=> (S)-1-Pyrroline-5-carboxylate + NADH + H+ (R01248, EC 1.5.1.2). Catalysed by pyrroline-5-carboxylate reductase: PTO1416.
L-Glutamate 5-semialdehyde => L-Glutamate. L-Glutamate 5-semialdehyde + NADP+ + H2O <=> L-Glutamate + NADPH + H+ (R13148, EC 1.2.1.88). Catalysed by 1-pyrroline-5-carboxylate dehydrogenase: PTO1261.
N-Methylhydantoin <=> N-Carbamoylsarcosine. ATP + N-Methylhydantoin + 2 H2O <=> ADP + Orthophosphate + N-Carbamoylsarcosine (R03187, EC 3.5.2.14). Catalysed by N-methylhydantoinase A: PTO0462; N-methylhydantoinase B: PTO0461.
L-Glutamate 5-semialdehyde => L-Glutamate. L-Glutamate 5-semialdehyde + NAD+ + H2O <=> L-Glutamate + NADH + H+ (R00245, EC 1.2.1.88). Catalysed by 1-pyrroline-5-carboxylate dehydrogenase: PTO1261.
(S)-1-Pyrroline-5-carboxylate => L-Glutamate. (S)-1-Pyrroline-5-carboxylate + NAD+ + 2 H2O <=> L-Glutamate + NADH + H+ (R00707, EC 1.2.1.88). Catalysed by 1-pyrroline-5-carboxylate dehydrogenase: PTO1261.
L-1-Pyrroline-3-hydroxy-5-carboxylate => Hydroxyproline. Hydroxyproline + NAD+ <=> L-1-Pyrroline-3-hydroxy-5-carboxylate + NADH + H+ (R03291, EC 1.5.1.2). Catalysed by pyrroline-5-carboxylate reductase: PTO1416.
L-1-Pyrroline-3-hydroxy-5-carboxylate => Hydroxyproline. Hydroxyproline + NADP+ <=> L-1-Pyrroline-3-hydroxy-5-carboxylate + NADPH + H+ (R03293, EC 1.5.1.2). Catalysed by pyrroline-5-carboxylate reductase: PTO1416.
L-4-Hydroxyglutamate semialdehyde => L-erythro-4-Hydroxyglutamate. L-erythro-4-Hydroxyglutamate + NADH + H+ <=> L-4-Hydroxyglutamate semialdehyde + NAD+ + H2O (R05051, EC 1.2.1.88). Catalysed by 1-pyrroline-5-carboxylate dehydrogenase: PTO1261.
L-erythro-4-Hydroxyglutamate => (4R)-4-Hydroxy-2-oxoglutarate. L-erythro-4-Hydroxyglutamate + 2-Oxoglutarate <=> (4R)-4-Hydroxy-2-oxoglutarate + L-Glutamate (R05052, EC 2.6.1.1). Catalysed by aspartate aminotransferase: PTO1109.
L-1-Pyrroline-3-hydroxy-5-carboxylate => L-erythro-4-Hydroxyglutamate. L-1-Pyrroline-3-hydroxy-5-carboxylate + NAD+ + 2 H2O <=> L-erythro-4-Hydroxyglutamate + NADH + H+ (R04444, EC 1.2.1.88). Catalysed by 1-pyrroline-5-carboxylate dehydrogenase: PTO1261.
L-1-Pyrroline-3-hydroxy-5-carboxylate => L-erythro-4-Hydroxyglutamate. L-1-Pyrroline-3-hydroxy-5-carboxylate + NADP+ + 2 H2O <=> L-erythro-4-Hydroxyglutamate + NADPH + H+ (R04445, EC 1.2.1.88). Catalysed by 1-pyrroline-5-carboxylate dehydrogenase: PTO1261.

This pathway is Arginine and proline metabolism - Picrophilus oshimae.
KEGG pathway pto00330
Class: Metabolism > Amino acid metabolism
